A KEGG organism pathway
Organism: Pseudomonas iranensis (Prokaryotes > Bacteria > other Gammaproteobacteria > Pseudomonas)
Genes are placed on KEGG's reference pathway by orthology. The organism may not use every step.
Only part of this genome's gene assignments is listed here.

Genes:
* rpoA (HU724_025220): DNA-directed RNA polymerase subunit alpha [K03040; EC 2.7.7.6]
* rpoB (HU724_025380): DNA-directed RNA polymerase subunit beta [K03043; EC 2.7.7.6]
* rpoC (HU724_025375): DNA-directed RNA polymerase subunit beta' [K03046; EC 2.7.7.6]
* rpoZ (HU724_000195): DNA-directed RNA polymerase subunit omega [K03060; EC 2.7.7.6]

Name of this pathway: RNA polymerase - Pseudomonas iranensis
KEGG pathway pie03020
Class: Genetic Information Processing > Transcription
